# FGF19
Organism: Sus scrofa

Receptors in cell-cell communication lists:
1. FGFR1: listed by ConnectomeDB2025; inferred from the human pair; PMID 16597617, 22442730
2. FGFR2: listed by ConnectomeDB2025; inferred from the human pair; PMID 16597617
3. FGFR3: listed by ConnectomeDB2025; inferred from the human pair; PMID 16597617
4. FGFR4: listed by ConnectomeDB2025; inferred from the human pair; PMID 10525310, 14730967, 16597617
5. KLB: listed by ConnectomeDB2025; inferred from the human pair; PMID 22442730